Regulon: Prupe.6G236200 targets
Species: Prunus persica
Database: PlantRegMap
Method: promoter motif matches that lie in conserved elements or pass the FunTFBS conservation filter

Targets with a functional binding site (FunTFBS) (3):
Prupe.8G154700, Prupe.7G043300, Prupe.2G197600

Targets with a motif in a conserved element (60):
Prupe.5G098600, Prupe.1G071900, Prupe.6G364700, Prupe.3G081600, Prupe.1G491700, Prupe.8G165600, Prupe.7G213100, Prupe.4G244800, Prupe.3G191800, Prupe.5G205700, Prupe.5G211000, Prupe.5G063900, Prupe.3G288900, Prupe.6G061100, Prupe.6G184600, Prupe.1G220900, Prupe.1G511100, Prupe.4G033200, Prupe.5G240100, Prupe.5G138400, Prupe.2G007600, Prupe.5G040400, Prupe.4G038400, Prupe.8G160900, Prupe.1G532800,
Prupe.2G056800, Prupe.7G020700, Prupe.4G060200, Prupe.3G231700, Prupe.8G134000, Prupe.7G205900, Prupe.4G140500, Prupe.1G573200, Prupe.4G139900, Prupe.1G441900, Prupe.6G033500, Prupe.1G005000, Prupe.6G365000, Prupe.5G174000, Prupe.6G050400, Prupe.6G183100, Prupe.1G174400, Prupe.5G101200, Prupe.1G259100, Prupe.1G324300, Prupe.8G101900, Prupe.2G023100, Prupe.7G117500, Prupe.6G342700, Prupe.3G263300,
Prupe.4G085900, Prupe.1G421400, Prupe.3G012700, Prupe.5G148600, Prupe.4G155900, Prupe.7G026200, Prupe.8G205000, Prupe.6G327600, Prupe.2G176200, Prupe.1G263000
